Organism: Salvia miltiorrhiza Bunge
Source: RedsageCyc enzyme list, placed on PMN pathways by enzyme name (computationally predicted pathway/genome database)

Reaction steps:
1. UDP + a reduced thioredoxin => dUDP + an oxidized thioredoxin + H2O (EC 1.17.4.1)
   enzyme: ribonucleoside-diphosphate reductase, encoded by SMIL_00014159, SMIL_00017293, SMIL_00017294
2. ATP + dUDP => ADP + dUTP (EC 2.7.4.6)
   no enzyme is linked to this step in the database
3. dUTP + H2O => H+ + dUMP + diphosphate (EC 3.6.1.23, 3.6.1.9)
   enzyme: dUTP diphosphatase, encoded by SMIL_00014028
4. a 5,10-methylenetetrahydrofolate + dUMP => dTMP + a 7,8-dihydrofolate (EC 2.1.1.45)
   enzyme: thymidylate synthase, encoded by SMIL_00002110
5. ATP + dTMP => ADP + dTDP (EC 2.7.4.12, 2.7.4.13, 2.7.4.9)
   enzyme: dTMP kinase, encoded by SMIL_00013005
6. ATP + dTDP => ADP + dTTP (EC 2.7.4.6)
   no enzyme is linked to this step in the database
7. H2O + CTP => H+ + phosphate + CDP (EC 3.6.1.15)
   no enzyme is linked to this step in the database
8. CDP + a reduced thioredoxin => dCDP + an oxidized thioredoxin + H2O (EC 1.17.4.1)
   enzyme: ribonucleoside-diphosphate reductase, encoded by SMIL_00014159, SMIL_00017293, SMIL_00017294
9. ATP + dCDP => ADP + dCTP (EC 2.7.4.6)
   no enzyme is linked to this step in the database

Genes (6): SMIL_00014159, SMIL_00017293, SMIL_00017294, SMIL_00014028, SMIL_00002110, SMIL_00013005

This is the pathway pyrimidine deoxyribonucleotides de novo biosynthesis I

Identifier: PWY-7184
Pathway class: Metabolic Clusters; Pyrimidine Deoxyribonucleotide De Novo Biosynthesis
Part of: superpathway of pyrimidine deoxyribonucleotides de novo biosynthesis; superpathway of pyrimidine deoxyribonucleotides de novo biosynthesis (E. coli)
Evidence in the reference record: experimental

Summary (from the reference record of this pathway):
General Background Pyrimidine and purine nucleoside triphosphates are the activated precursors of DNA and RNA. The pyrimidine deoxyribonucleoside triphosphates dCTP and dTTP are incorporated into DNA while the ribonucleoside triphosphates CTP and UTP are incorporated into RNA. In addition, their diphosphates form activated derivatives of other molecules, such as UDP-α-D-glucose, CMP-3-deoxy-β-D-manno-octulosonate and dTDP-α-D-fucopyranose, for use in biosynthesis of polysaccharides, glycoproteins and phospholipids [PMID 9576794, 12369616, 16024685, 16669783]. In addition to de novo biosynthesis, salvage pathways reutilize exogenous free bases and nucleosides and some of the resulting pyrimidine nucleotides can enter the de novo biosynthesis pathways (see pyrimidine ribonucleosides salvage I, pyrimidine nucleobases salvage I and pyrimidine deoxyribonucleosides salvage). The de novo biosynthetic pathways consume relatively large amounts of high energy phosphate and reducing power, and thus organisms prefer to use salvage pathways when possible. However, the de novo biosynthetic pathways are necessary when exogenous precursors are limiting. In order to conserve resources, the de novo pathways are regulated both by allosteric enzymes and at the gene expression level. These essential, evolutionarily conserved biosynthetic and salvage pathways are found in both prokaryotes and eukaryotes. About This Pathway The pathway shown here illustrates the most common route in which pyrimidine ribonucleotides (CDP and UDP) are converted to their corresponding deoxyribonucleotides, and the DNA-specific thymine deoxyribonucleoside triphosphate dTTP is formed. It is found in archaea, bacteria, fungi, plants and animals. Deoxyribonucleotides are synthesized by reduction of ribonucleotides at the C2' position, which in this pathway is catalyzed by the rate-limiting enzyme EC 1.17.4.1, ribonucleoside-diphosphate reductase. Since this enzyme, which plays a central role in DNA replication and repair, can only perform the reduction of nucleoside-diphosphates, the conversion of the product of de novo biosynthesis, UMP, to a deoxyuridine form requires phosphorylation to UDP followed by reduction to dUDP. Likewise, reduction of the first cytidine-nucleotide that is formed de novo, CTP, to a deoxycytidine form requires dephosphorylation to CDP followed by reduction to dCDP. Formation of the DNA-specific end product dTTP requires reductive methylation of dUMP to dTMP by 5,10-methylenetetrahydropteroyl mono-L-glutamate catalyzed by thymidylate synthase, EC 2.1.1.45 (some organisms have an alternative enzyme, as described in pyrimidine deoxyribonucleotides de novo biosynthesis III). The enzyme only accepts the mono-phosphorylated form dUMP. Thus, the first deoxyuridine nucleotide that is formed, dUDP, needs to be converted to the monophosphate form before it can be reduced/methylated. This is achieved in two steps - phosphorylation to dUTP, followed by the removal of a diphosphate group, resulting in dUMP. Once dTMP is formed, two phosphorylations follow to form dTTP. The first step is catalyzed by the highly specific thymidylate kinase, while the second step is catalyzed by the broad substrate range enzyme nucleoside diphosphate kinase. In organisms that contain the enzyme dCTP deaminase (EC 3.5.4.13"), a second route forms dUMP from dCDP (see pyrimidine deoxyribonucleotides de novo biosynthesis II).
